UMP biosynthesis via de novo pathway in Glaciihabitans arcticus

Class: Pyrimidine metabolism. Proteins placed by automatic annotation (unreviewed entries).

Sub-pathway: (S)-dihydroorotate from bicarbonate
Step 1 of 3: carbamoyl-phosphate synthase (glutamine-hydrolyzing) (EC 6.3.5.5); glutaminase (EC 3.5.1.2). Genes: carA (EYE40_04700, A0A4Q9GQ82)
  hydrogencarbonate + L-glutamine + 2 ATP + H2O = carbamoyl phosphate + L-glutamate + 2 ADP + phosphate + 2 H(+) [RHEA:18633]
  L-glutamine + H2O = L-glutamate + NH4(+) [RHEA:15889]
Step 1 of 3: carbamoyl-phosphate synthase (glutamine-hydrolyzing) (EC 6.3.5.5); carbamoyl-phosphate synthase (ammonia) (EC 6.3.4.16). Genes: carB (EYE40_04695, A0A4Q9GRN3)
  hydrogencarbonate + L-glutamine + 2 ATP + H2O = carbamoyl phosphate + L-glutamate + 2 ADP + phosphate + 2 H(+) [RHEA:18633]
  hydrogencarbonate + NH4(+) + 2 ATP = carbamoyl phosphate + 2 ADP + phosphate + 2 H(+) [RHEA:18029]
Step 2 of 3: aspartate carbamoyltransferase (EC 2.1.3.2). Genes: pyrB (EYE40_04715, A0A4Q9GT00)
  carbamoyl phosphate + L-aspartate = N-carbamoyl-L-aspartate + phosphate + H(+) [RHEA:20013]
Step 3 of 3: dihydroorotase (EC 3.5.2.3). Genes: pyrC (EYE40_04710, A0A4Q9GUB9)
  (S)-dihydroorotate + H2O = N-carbamoyl-L-aspartate + H(+) [RHEA:24296]

Sub-pathway: orotate from (S)-dihydroorotate (quinone route)
Step 1 of 1: dihydroorotate dehydrogenase (quinone) (EC 1.3.5.2). Genes: pyrD (EYE40_03655, A0A4Q9GVA7)
  (S)-dihydroorotate + a quinone = orotate + a quinol [RHEA:30187]

Sub-pathway: UMP from orotate
Step 1 of 2: orotate phosphoribosyltransferase (EC 2.4.2.10). Genes: pyrE (EYE40_12060, A0A4Q9GWU8)
  orotidine 5'-phosphate + diphosphate = orotate + 5-phospho-alpha-D-ribose 1-diphosphate [RHEA:10380]
Step 2 of 2: orotidine-5'-phosphate decarboxylase (EC 4.1.1.23). Genes: pyrF (EYE40_04690, A0A4Q9GVR2)
  orotidine 5'-phosphate + H(+) = UMP + CO2 [RHEA:11596]
